EMBL GEMs Chlamydophila pecorum E58: Glycolysis / Gluconeogenesis
Organism: Chlamydophila pecorum E58
19 reactions and 15 genes.
The model file names no subsystems; reactions are grouped by the subsystem or pathway that their identifiers have in BiGG, VMH, KEGG or MetaCyc, so a group may be only a fragment of its pathway.

1. Enolase, EC 4.2.1.11
   D-Glycerate 2-phosphate <=> H2O + Phosphoenolpyruvate  (cytosol)
   Genes: WP_013712334.1

2. Pyruvate kinase, EC 2.7.1.40
   ADP + H+ + Phosphoenolpyruvate => ATP + Pyruvate  (cytosol)
   Genes: WP_013713045.1

3. Glucose-1-phosphatase, EC 3.1.3.10
   D-Glucose 1-phosphate + H2O => D-Glucose + Phosphate  (periplasm)
   Genes: WP_013712514.1

4. Glycine-cleavage complex, EC 1.8.1.4
   Nicotinamide adenine dinucleotide + Dihydrolipolprotein => H+ + Nicotinamide adenine dinucleotide - reduced + Lipoylprotein  (cytosol)
   Genes: WP_013712303.1

5. Hexokinase (D-glucose:ATP), EC 2.7.1.2
   ATP + D-Glucose => ADP + D-Glucose 6-phosphate + H+  (cytosol)

6. Glucose-6-phosphate isomerase, EC 5.3.1.9
   D-Glucose 6-phosphate <=> D-Fructose 6-phosphate  (cytosol)
   Genes: MarsBar_RS00025 [WP_013712119_1]

7. Phosphofructokinase, EC 2.7.1.11
   ATP + D-Fructose 6-phosphate => ADP + D-Fructose 1,6-bisphosphate + H+  (cytosol)
   Genes: MarsBar_RS04335 [WP_013712982_1] or WP_013712984.1

8. Fructose-bisphosphate aldolase, EC 4.1.2.13
   D-Fructose 1,6-bisphosphate <=> Dihydroxyacetone phosphate + Glyceraldehyde 3-phosphate  (cytosol)
   Genes: WP_013712877.1

9. Triose-phosphate isomerase, EC 5.3.1.1
   Dihydroxyacetone phosphate <=> Glyceraldehyde 3-phosphate  (cytosol)
   Genes: WP_013712446.1

10. Glyceraldehyde-3-phosphate dehydrogenase, EC 1.2.1.59
   Glyceraldehyde 3-phosphate + Nicotinamide adenine dinucleotide + Phosphate <=> 3-Phospho-D-glyceroyl phosphate + H+ + Nicotinamide adenine dinucleotide - reduced  (cytosol)
   Genes: WP_013712497.1

11. Phosphoglycerate kinase, EC 2.7.2.3
   3-Phospho-D-glycerate + ATP <=> 3-Phospho-D-glyceroyl phosphate + ADP  (cytosol)
   Genes: WP_013712446.1

12. Phosphofructokinase (ppi-dependent, EC 2.7.1.90
   D-Fructose 6-phosphate + Diphosphate => D-Fructose 1,6-bisphosphate + H+ + Phosphate  (cytosol)

13. PEPCK re, EC 4.1.1.32
   GTP + Oxaloacetate => CO2 + GDP + Phosphoenolpyruvate  (cytosol)
   Genes: WP_013712286.1

14. Phosphoglycerate mutase, EC 5.4.2.12
   D-Glycerate 2-phosphate <=> 3-Phospho-D-glycerate  (cytosol)
   Genes: MarsBar_RS00825 [WP_013712275_1]

15. 1,4-alpha-glucan branching enzyme (glycogen -> bglycogen), EC 2.4.1.18
   Glycogen => Branching glycogen  (cytosol)
   Genes: WP_013712646.1

16. Glycogen debranching enzyme (bglycogen -> glycogen), EC 2.4.1.18
   Branching glycogen => Glycogen  (cytosol)

17. Glycogen phosphorylase
   Glycogen + Phosphate => D-Glucose 1-phosphate  (cytosol)
   Genes: WP_013712646.1 or WP_041467030.1

18. Glucose-1-phosphate adenylyltransferase, EC 2.7.7.27
   ATP + D-Glucose 1-phosphate + H+ => ADPglucose + Diphosphate  (cytosol)
   Genes: WP_013712514.1

19. Glycogen synthase (ADPGlc), EC 2.4.1.21
   ADPglucose => ADP + Glycogen + H+  (cytosol)
   Genes: WP_013712197.1

Genes: WP_013712334.1, WP_013712877.1, WP_013712514.1, WP_013712497.1, WP_013712303.1, WP_013712646.1, WP_041467030.1, WP_013712197.1, WP_013712286.1, MarsBar_RS04335, WP_013712984.1, MarsBar_RS00025, WP_013712446.1, MarsBar_RS00825, WP_013713045.1